One subsystem of YL32 (AGStecher/OMM12-Resource), a genome-scale metabolic model of Enterocloster clostridioformis: 38 reactions and 3 genes.

reaction | equation | compartment | EC | gene rule | PMID
Succinyl-CoA:acetyl-CoA C-acyltransferase | CoA + 3-Oxoadipyl-CoA -> Acetyl-CoA + Succinyl-CoA | cytosol | 2.3.1.9, 2.3.1.16 | QQQ98115_1 | -
acetyl-CoA:propanoyl-CoA 2-C-acetyltransferase | Acetyl-CoA + Propionyl-CoA <-> CoA + 2-Methylacetoacetyl-CoA | cytosol | 2.3.1.9, 2.3.1.16 | QQQ98115_1 | -
butanoyl-CoA:acetyl-CoA C-butanoyltransferase | Acetyl-CoA + Butyryl-CoA <-> CoA + 3-Oxohexanoyl-CoA | cytosol | 2.3.1.9, 2.3.1.16 | QQQ98115_1 | -
(S)-Hydroxyhexanoyl-CoA:NAD+ oxidoreductase | NAD + (S)-Hydroxyhexanoyl-CoA <-> H+ + NADH + 3-Oxohexanoyl-CoA | cytosol | 1.1.1.35 | QQQ98114_1 or QQR01418_1 | -
Octanoyl-CoA:acetyl-CoA C-acyltransferase | Acetyl-CoA + Octanoyl-CoA <-> CoA + 3-Oxodecanoyl-CoA | cytosol | 2.3.1.9, 2.3.1.16 | QQQ98115_1 | -
(S)-Hydroxydecanoyl-CoA:NAD+ oxidoreductase | NAD + (S)-Hydroxydecanoyl-CoA <-> H+ + NADH + 3-Oxodecanoyl-CoA | cytosol | 1.1.1.35 | QQQ98114_1 or QQR01418_1 | -
myristoyl-CoA:acetylCoA C-myristoyltransferase | Acetyl-CoA + Myristoyl-CoA <-> CoA + 3-Oxopalmitoyl-CoA | cytosol | 2.3.1.9, 2.3.1.16 | QQQ98115_1 | -
(S)-3-Hydroxyhexadecanoyl-CoA:NAD+ oxidoreductase | NAD + (S)-3-Hydroxyhexadecanoyl-CoA <-> H+ + NADH + 3-Oxopalmitoyl-CoA | cytosol | 1.1.1.35 | QQQ98114_1 or QQR01418_1 | -
Decanoyl-CoA:acetyl-CoA C-acyltransferase | Acetyl-CoA + Decanoyl-CoA <-> CoA + 3-Oxododecanoyl-CoA | cytosol | 2.3.1.9, 2.3.1.16 | QQQ98115_1 | -
(S)-3-Hydroxydodecanoyl-CoA:NAD+ oxidoreductase | NAD + (S)-3-Hydroxydodecanoyl-CoA <-> H+ + NADH + 3-Oxododecanoyl-CoA | cytosol | 1.1.1.35 | QQQ98114_1 or QQR01418_1 | -
Hexanoyl-CoA:acetyl-CoA C-acyltransferase | Acetyl-CoA + Hexanoyl-CoA <-> CoA + 3-Oxooctanoyl-CoA | cytosol | 2.3.1.9, 2.3.1.16 | QQQ98115_1 | -
(S)-Hydroxyoctanoyl-CoA:NAD+ oxidoreductase | NAD + (S)-Hydroxyoctanoyl-CoA <-> H+ + NADH + 3-Oxooctanoyl-CoA | cytosol | 1.1.1.35 | QQQ98114_1 or QQR01418_1 | -
rxn03796 | CoA + Benzoyl acetyl-CoA <-> H+ + Acetyl-CoA + Benzoyl-CoA | cytosol | 2.3.1.9, 2.3.1.16 | QQQ98115_1 | -
Acyl-CoA:acetyl-CoA C-acyltransferase | Acetyl-CoA + Acyl-CoA <-> CoA + 3-Oxoacyl-CoA | cytosol | 2.3.1.9, 2.3.1.16 | QQQ98115_1 | -
(3S)-3-Hydroxyacyl-CoA:NAD+ oxidoreductase | NAD + (S)-3-Hydroxyacyl-CoA <-> H+ + NADH + 3-Oxoacyl-CoA | cytosol | 1.1.1.35 | QQQ98114_1 or QQR01418_1 | -
Lauroyl-CoA:acetyl-CoA C-acyltransferase | Acetyl-CoA + Lauroyl-CoA <-> CoA + 3-Oxotetradecanoyl-CoA | cytosol | 2.3.1.9, 2.3.1.16 | QQQ98115_1 | -
(S)-3-Hydroxytetradecanoyl-CoA:NAD+ oxidoreductase | H+ + NADH + 3-Oxotetradecanoyl-CoA -> NAD + (S)-3-Hydroxytetradecanoyl-CoA | cytosol | 1.1.1.35 | QQQ98114_1 or QQR01418_1 | -
rxn07681 | Acetyl-CoA + OPC6-CoA <-> CoA + 3-Oxo-OPC8-CoA | cytosol | 2.3.1.9, 2.3.1.16 | QQQ98115_1 | -
rxn07680 | NAD + 3-Hydroxy-OPC8-CoA <-> H+ + NADH + 3-Oxo-OPC8-CoA | cytosol | 1.1.1.35 | QQQ98114_1 or QQR01418_1 | -
rxn07685 | Acetyl-CoA + OPC4-CoA <-> CoA + 3-Oxo-OPC6-CoA | cytosol | 2.3.1.9, 2.3.1.16 | QQQ98115_1 | -
rxn07684 | NAD + 3-Hydroxy-OPC6-CoA <-> H+ + NADH + 3-Oxo-OPC6-CoA | cytosol | 1.1.1.35 | QQQ98114_1 or QQR01418_1 | -
rxn07689 | Acetyl-CoA + (+)-7-Isojasmonic acid CoA <-> CoA + 3-Oxo-OPC4-CoA | cytosol | 2.3.1.9, 2.3.1.16 | QQQ98115_1 | -
rxn07688 | NAD + 3-Hydroxy-OPC4-CoA <-> H+ + NADH + 3-Oxo-OPC4-CoA | cytosol | 1.1.1.35 | QQQ98114_1 or QQR01418_1 | -
rxn07727 | Acetyl-CoA + (4Z,7Z,10Z,13Z,16Z,19Z)-Docosahexaenoyl-CoA <-> CoA + (6Z,9Z,12Z,15Z,18Z,21Z)-3-Oxotetracosahexa-6,9,12,15,18,21-enoyl-CoA | cytosol | 2.3.1.9, 2.3.1.16 | QQQ98115_1 | -
rxn07743 | Acetyl-CoA + (4Z,7Z,10Z,13Z,16Z)-Docosapentaenoyl-CoA <-> CoA + (6Z,9Z,12Z,15Z,18Z)-3-Oxotetracosapenta-6,9,12,15,18-enoyl-CoA | cytosol | 2.3.1.9, 2.3.1.16 | QQQ98115_1 | -
7-methyl-3-oxo-6-octenoyl-CoA:acetyl-CoA C-acyltransferase | CoA + 7-Methyl-3-oxo-6-octenoyl-CoA <-> Acetyl-CoA + 5-Methylhex-4-enoyl-CoA | cytosol | 2.3.1.9, 2.3.1.16 | QQQ98115_1 | -
3-methylcrotonyl-CoA:acetyl-CoA C-acyltransferase | CoA + 5-Methyl-3-oxo-4-hexenoyl-CoA <-> H+ + Acetyl-CoA + Dimethylacryloyl-CoA | cytosol | 2.3.1.9, 2.3.1.16 | QQQ98115_1 | -
(S)-3-Hydroxybutanoyl-CoA:NAD+ oxidoreductase | NAD + (S)-3-Hydroxybutyryl-CoA <-> H+ + NADH + Acetoacetyl-CoA | cytosol | 1.1.1.35 | QQQ98114_1 or QQR01418_1 | -
3alpha,7alpha,24-trihydroxy-5beta-cholestanoyl-CoA:NAD+ oxidoreductase | NAD + 3alpha,7alpha,24-Trihydroxy-5beta-cholestanoyl-CoA <-> H+ + NADH + 3alpha,7alpha-Dihydroxy-5beta-24-oxocholestanoyl-CoA | cytosol | 1.1.1.35 | QQQ98114_1 or QQR01418_1 | -
acetyl-CoA C-acyltransferase, putative / 3-ketoacyl-CoA thiolase, putative | CoA + 3alpha,7alpha-Dihydroxy-5beta-24-oxocholestanoyl-CoA -> Propionyl-CoA + Chenodeoxyglycocholoyl-CoA | cytosol | 2.3.1.9, 2.3.1.16 | QQQ98115_1 | -
3alpha,7alpha,12alpha,24-tetrahydroxy-5beta-cholestanoyl-CoA:NAD+ oxidoreductase | NAD + 3alpha,7alpha,12alpha,24-Tetrahydroxy-5beta-cholestanoyl-CoA <-> H+ + NADH + 3alpha,7alpha,12alpha-Trihydroxy-5beta-24-oxocholestanoyl-CoA | cytosol | 1.1.1.35 | QQQ98114_1 or QQR01418_1 | -
3alpha,7alpha,12alpha,24-tetrahydroxy-5beta-cholestanoyl-CoA:NAD+ oxidoreductase | NAD + (24R,25R)-3alpha,7alpha,12alpha,24-Tetrahydroxy-5beta-cholestan-26- oyl-CoA <-> H+ + NADH + 3alpha,7alpha,12alpha-Trihydroxy-5beta-24-oxocholestanoyl-CoA | cytosol | 1.1.1.35 | QQQ98114_1 or QQR01418_1 | -
(3S)-3-Hydroxyacyl-CoA:NAD+ oxidoreductase | NAD + (Hydroxymethylphenyl)succinyl-CoA <-> H+ + NADH + Benzoylsuccinyl-CoA | cytosol | 1.1.1.35 | QQQ98114_1 or QQR01418_1 | -
(S)-3-hydroxyacyl-CoA:NAD+ oxidoreductase | H+ + NADH + 3-Oxoadipyl-CoA -> NAD + (3S)-3-Hydroxyadipyl-CoA | cytosol | 1.1.1.35 | QQQ98114_1 or QQR01418_1 | -
3-hydroxy-5-methylhex-4-enoyl-CoA:NAD+ oxidoreductase | NAD + 3-Hydroxy-5-methylhex-4-enoyl-CoA <-> H+ + NADH + 5-Methyl-3-oxo-4-hexenoyl-CoA | cytosol | 1.1.1.35 | QQQ98114_1 or QQR01418_1 | -
3-hydroxyacyl-CoA dehydrogenase (3-oxooctadecanoyl-CoA) | NAD + (S)-3-Hydroxyoctadecanoyl-CoA -> H+ + NADH + 3-Oxostearoyl-CoA | cytosol | 1.1.1.35 | QQQ98114_1 or QQR01418_1 | -
3-ketoacyl-CoA thiolase | CoA + 3-Oxostearoyl-CoA -> H+ + Acetyl-CoA + Palmitoyl-CoA | cytosol | 2.3.1.9, 2.3.1.16 | QQQ98115_1 | -
3-Hydroxy-2-methylpropanoate:NAD+ oxidoreductase | NAD + (2R)-3-hydroxy-2-methylpropanoate <-> H+ + NADH + (2S)-2-methyl-3-oxopropanoate | cytosol | 1.1.1.35 | QQQ98114_1 or QQR01418_1 | -

Subsystem: androstenedione degradation